IMP biosynthesis via de novo pathway in Abiotrophia defectiva ATCC 49176

Class: Purine metabolism. Proteins placed by automatic annotation (unreviewed entries).

Sub-pathway: IMP from 5-formamido-1-(5-phospho-D-ribosyl)imidazole-4-carboxamide
Step 1 of 1: IMP cyclohydrolase (EC 3.5.4.10); phosphoribosylaminoimidazolecarboxamide formyltransferase (EC 2.1.2.3). Genes: purH (GCWU000182_000214, W1Q6M0)
  IMP + H2O = 5-formamido-1-(5-phospho-D-ribosyl)imidazole-4-carboxamide [RHEA:18445]
  (6R)-10-formyltetrahydrofolate + 5-amino-1-(5-phospho-beta-D-ribosyl)imidazole-4-carboxamide = 5-formamido-1-(5-phospho-D-ribosyl)imidazole-4-carboxamide + (6S)-5,6,7,8-tetrahydrofolate [RHEA:22192]

Sub-pathway: N(1)-(5-phospho-D-ribosyl)glycinamide from 5-phospho-alpha-D-ribose 1-diphosphate
Step 1 of 2: amidophosphoribosyltransferase (EC 2.4.2.14). Genes: purF (GCWU000182_000217, W1Q5M9)
  5-phospho-beta-D-ribosylamine + L-glutamate + diphosphate = 5-phospho-alpha-D-ribose 1-diphosphate + L-glutamine + H2O [RHEA:14905]
Step 2 of 2: phosphoribosylamine--glycine ligase (EC 6.3.4.13). Genes: purD (GCWU000182_000213, W1Q5H0)
  5-phospho-beta-D-ribosylamine + glycine + ATP = N(1)-(5-phospho-beta-D-ribosyl)glycinamide + ADP + phosphate + H(+) [RHEA:17453]

Sub-pathway: N(2)-formyl-N(1)-(5-phospho-D-ribosyl)glycinamide from N(1)-(5-phospho-D-ribosyl)glycinamide (10-formyl THF route)
Step 1 of 1: phosphoribosylglycinamide formyltransferase 1 (EC 2.1.2.2). Genes: purN (GCWU000182_000215, W1Q5I7)
  N(1)-(5-phospho-beta-D-ribosyl)glycinamide + (6R)-10-formyltetrahydrofolate = N(2)-formyl-N(1)-(5-phospho-beta-D-ribosyl)glycinamide + (6S)-5,6,7,8-tetrahydrofolate + H(+) [RHEA:15053]

Sub-pathway: 5-amino-1-(5-phospho-D-ribosyl)imidazole from N(2)-formyl-N(1)-(5-phospho-D-ribosyl)glycinamide
Step 2 of 2: phosphoribosylformylglycinamidine cyclo-ligase (EC 6.3.3.1). Genes: purM (GCWU000182_000216, W1Q5Q6)
  2-formamido-N(1)-(5-O-phospho-beta-D-ribosyl)acetamidine + ATP = 5-amino-1-(5-phospho-beta-D-ribosyl)imidazole + ADP + phosphate + H(+) [RHEA:23032]

Sub-pathway: 5-amino-1-(5-phospho-D-ribosyl)imidazole-4-carboxylate from 5-amino-1-(5-phospho-D-ribosyl)imidazole (N5-CAIR route)
Step 1 of 2: 5-(carboxyamino)imidazole ribonucleotide synthase (EC 6.3.4.18). Genes: purK (GCWU000182_000220, W1Q5J2)
  5-amino-1-(5-phospho-beta-D-ribosyl)imidazole + hydrogencarbonate + ATP = 5-carboxyamino-1-(5-phospho-D-ribosyl)imidazole + ADP + phosphate + 2 H(+) [RHEA:19317]
Step 2 of 2: 5-(carboxyamino)imidazole ribonucleotide mutase (EC 5.4.99.18). Genes: purE (GCWU000182_000221, W1Q5R2)
  5-carboxyamino-1-(5-phospho-D-ribosyl)imidazole + H(+) = 5-amino-1-(5-phospho-D-ribosyl)imidazole-4-carboxylate [RHEA:13193]

Sub-pathway: 5-amino-1-(5-phospho-D-ribosyl)imidazole-4-carboxamide from 5-amino-1-(5-phospho-D-ribosyl)imidazole-4-carboxylate
Step 1 of 2: phosphoribosylaminoimidazolesuccinocarboxamide synthase (EC 6.3.2.6). Genes: purC (GCWU000182_000218, W1Q5H3)
  5-amino-1-(5-phospho-D-ribosyl)imidazole-4-carboxylate + L-aspartate + ATP = (2S)-2-[5-amino-1-(5-phospho-beta-D-ribosyl)imidazole-4-carboxamido]succinate + ADP + phosphate + 2 H(+) [RHEA:22628]
Step 2 of 2: adenylosuccinate lyase (EC 4.3.2.2). Genes: GCWU000182_000212 (W1Q5M4)
  (2S)-2-[5-amino-1-(5-phospho-beta-D-ribosyl)imidazole-4-carboxamido]succinate = 5-amino-1-(5-phospho-beta-D-ribosyl)imidazole-4-carboxamide + fumarate [RHEA:23920]
  N(6)-(1,2-dicarboxyethyl)-AMP = fumarate + AMP [RHEA:16853]
